Organism: Solanum lycopersicum
Source: MapMan bin assignment (MapMan store resource 539)

Nicotinamidase (3):
Solyc11g010650, LOC101252316, LOC101265590

Nicotinate phosphoribosyltransferase (2):
LOC101248459, LOC101264576

MapMan bin: Coenzyme metabolism > NAD/NADP biosynthesis > Preiss-Handler salvage pathway
Identifier: 7.9.2
Parent bin: Coenzyme metabolism > NAD/NADP biosynthesis
Child terms with annotated genes: Coenzyme metabolism > NAD/NADP biosynthesis > Preiss-Handler salvage pathway > nicotinamidase (NIC) (3); Coenzyme metabolism > NAD/NADP biosynthesis > Preiss-Handler salvage pathway > nicotinate phosphoribosyltransferase (NAPRT) (2)
